Pathway: beta-Lactam resistance - Mycolicibacterium poriferae
KEGG pathway mpof01501
Organism: Mycolicibacterium poriferae (Prokaryotes > Bacteria > Actinomycetota > Mycolicibacterium)
Derived from the reference map by orthology, which does not show that the pathway is active here.
Class: Human Diseases > Drug resistance: antimicrobial

The beta-lactam antibiotics are the most widely used group of antibiotics, which exert their effect by interfering with the structural crosslinking of peptidoglycans in bacterial cell walls. Over the past decades, a rapid increase in the number of beta-lactam-resistant clinical isolates is observed. Bacterial resistance to beta-lactam antibiotics can be achieved by any of the following strategies: producing inactivating enzymes called beta-lactamases, altering the beta-lactam targets of penicillin-binding proteins (PBPs), reducing transport of beta-lactams into the periplasmic space via changes in porins, and using the mechanisms for exclusion of beta-lactams by way of efflux pumps. Resistance may result from intrinsic properties of organisms, through gene mutations, and through plasmid- and transposon-specified genes.

## Interactions and regulation (reference wiring, genes placed by orthology)
- Key: -> activation, -| inhibition, => induced expression, =| repressed expression, --- binding, -+- dissociation, ..> indirect effect, -/- lost interaction, ... state change.
- MPOR_07990 [nagZ] -| MPOR_33740 [blaI] (indirect effect)
- MPOR_33740 [blaI] =| MPOR_26670 [penP]
- MPOR_26670 [penP] -| beta-Lactam antibiotics
- beta-Lactam antibiotics -| pbpB
- beta-Lactam antibiotics -> MPOR_33730 [blaR1]
- MPOR_33730 [blaR1] -| MPOR_33740 [blaI]

## Genes
- MPOR_07990: glycosyl hydrolase [K01207; EC 3.2.1.52]
- MPOR_33730: integral membrane protein [K02172]
- MPOR_33740: transcriptional regulator [K02171]
- MPOR_26670: beta-lactamase [K17836; EC 3.5.2.6]
- pbpB (MPOR_38360): penicillin-binding protein PbpB [K03587; EC 3.4.16.4]

## Modules complete in this genome
- beta-Lactam resistance, Bla system (M00627)
